A KEGG organism pathway
Organism: Mycolicibacterium pallens (Prokaryotes > Bacteria > Actinomycetota > Mycolicibacterium)
Genes are placed on KEGG's reference pathway by orthology. The organism may not use every step.

## Genes
- K0O64_11890: hydrogenase maturation protease [K03412; EC 3.1.1.61, 3.5.1.44]
- K0O64_28970: chemotaxis protein CheB [K03412; EC 3.1.1.61, 3.5.1.44]
- K0O64_28975: protein-glutamate O-methyltransferase CheR [K00575; EC 2.1.1.80]

Name of this pathway: Bacterial chemotaxis - Mycolicibacterium pallens
KEGG pathway mpae02030
Class: Cellular Processes > Cell motility
